A KEGG organism pathway
Organism: Galeopterus variegatus (Sunda flying lemur) (Eukaryotes > Animals > Mammals > Dermoptera)
The steps and any description are KEGG's general ones. This genome's genes are matched to them by orthology.

[Genes]
- CDK7 (103602740): cyclin-dependent kinase 7 [K02202; EC 2.7.11.22, 2.7.11.23]
- POLE (103585268): DNA polymerase epsilon catalytic subunit A [K02324; EC 2.7.7.7]
- POLE2 (103586065): DNA polymerase epsilon subunit 2 [K02325; EC 2.7.7.7]
- POLE3 (103587262): DNA polymerase epsilon subunit 3 [K02326; EC 2.7.7.7]
- POLD1 (103593084): DNA polymerase delta catalytic subunit [K02327; EC 2.7.7.7]
- POLD2 (103592959): DNA polymerase delta subunit 2 [K02328]
- POLR2A (103591413): DNA-directed RNA polymerase II subunit RPB1 [K03006; EC 2.7.7.6]
- POLR2L (103605093): DNA-directed RNA polymerases I, II, and III subunit RPABC5 [K03007]
- POLR2J (103610304): DNA-directed RNA polymerase II subunit RPB11-a [K03008]
- POLR2B (103594628): DNA-directed RNA polymerase II subunit RPB2 [K03010; EC 2.7.7.6]
- POLR2C (103592185): DNA-directed RNA polymerase II subunit RPB3 [K03011]
- POLR2D (103595051): DNA-directed RNA polymerase II subunit RPB4 [K03012]
- POLR2E (103603489): DNA-directed RNA polymerases I, II, and III subunit RPABC1 [K03013]
- POLR2F (103606418): DNA-directed RNA polymerases I, II, and III subunit RPABC2 isoform X1 [K03014]
- POLR2G (103591093): DNA-directed RNA polymerase II subunit RPB7 [K03015]
- POLR2H (103593912): DNA-directed RNA polymerases I, II, and III subunit RPABC3 [K03016]
- POLR2I (103592803): DNA-directed RNA polymerase II subunit RPB9 [K03017]
- GTF2H1 (103604477): general transcription factor IIH subunit 1 [K03141]
- 103592793: general transcription factor IIH subunit 2 [K03142]
- GTF2H3 (103606958): LOW QUALITY PROTEIN: general transcription factor IIH subunit 3 [K03143]
- GTF2H4 (103592556): general transcription factor IIH subunit 4 isoform X1 [K03144]
- POLD3 (103598181): DNA polymerase delta subunit 3 [K03504]
- POLD4 (103589977): DNA polymerase delta subunit 4 [K03505]
- RBX1 (103585666): E3 ubiquitin-protein ligase RBX1 [K03868; EC 2.3.2.32]
- PCNA (103604435): proliferating cell nuclear antigen [K04802]
- 103606080: proliferating cell nuclear antigen [K04802]
- CCNH (103593623): cyclin-H [K06634]
- RPA1 (103584818): replication protein A 70 kDa DNA-binding subunit [K07466]
- DDB2 (103592096): DNA damage-binding protein 2 [K10140]
- ERCC8 (103604880): DNA excision repair protein ERCC-8 isoform X1 [K10570]
- CUL4A (103590640): cullin-4A [K10609]
- CUL4B (103602915): cullin-4B isoform X1 [K10609]
- DDB1 (103592901): DNA damage-binding protein 1 [K10610]
- RPA2 (103592732): LOW QUALITY PROTEIN: replication protein A 32 kDa subunit [K10739]
- RPA3 (103606981): replication protein A 14 kDa subunit [K10740]
- RPA4 (103594339): replication protein A 30 kDa subunit [K10741]
- LIG1 (103604822): DNA ligase 1 isoform X1 [K10747; EC 6.5.1.1, 6.5.1.6, 6.5.1.7]
- RFC1 (103598075): replication factor C subunit 1 [K10754]
- RFC2 (103588954): replication factor C subunit 2 [K10755]
- RFC4 (103598677): replication factor C subunit 4 [K10755]
- RFC3 (103607808): replication factor C subunit 3 [K10756]
- RFC5 (103608723): replication factor C subunit 5 [K10756]
- XPC (103604631): DNA repair protein complementing XP-C cells [K10838]
- RAD23A (103585634): UV excision repair protein RAD23 homolog A isoform X1 [K10839]
- RAD23B (103603452): UV excision repair protein RAD23 homolog B [K10839]
- CETN2 (103602163): centrin-2 [K10840]
- ERCC6 (103593566): DNA excision repair protein ERCC-6 [K10841]
- MNAT1 (103585072): CDK-activating kinase assembly factor MAT1 [K10842]
- ERCC3 (103591822): TFIIH basal transcription factor complex helicase XPB subunit isoform X1 [K10843; EC 5.6.2.4]
- ERCC2 (103606916): TFIIH basal transcription factor complex helicase XPD subunit isoform X1 [K10844; EC 5.6.2.3]
- GTF2H5 (103602606): general transcription factor IIH subunit 5 [K10845]
- ERCC5 (103598787): DNA repair protein complementing XP-G cells isoform X1 [K10846]
- XPA (103590721): DNA repair protein complementing XP-A cells [K10847]
- ERCC4 (103597963): DNA repair endonuclease XPF [K10848; EC 3.1.-.-]
- ERCC1 (103594523): DNA excision repair protein ERCC-1 [K10849]
- POLR2M (103597345): DNA-directed RNA polymerase II subunit GRINL1A [K21987]
- UVSSA (103587690): UV-stimulated scaffold protein A [K23720]

Name of this pathway: Nucleotide excision repair - Galeopterus variegatus (Sunda flying lemur)
KEGG pathway gvr03420
Class: Genetic Information Processing > Replication and repair
